Glycerophospholipid metabolism in Sanguibacteroides justesenii OUH 308042
Subsystem of EMBL GEMs Sanguibacteroides justesenii OUH 308042, a genome-scale metabolic model of Sanguibacteroides justesenii OUH 308042. It holds 103 reactions and 10 genes.
The model file names no subsystems; reactions are grouped by the subsystem or pathway that their identifiers have in BiGG, VMH, KEGG or MetaCyc, so a group may be only a fragment of its pathway.

1. 2-acyl-glycerophospho-ethanolamine acyltransferase (n-C14:1) (2AGPEAT141)
   2-Acyl-sn-glycero-3-phosphoethanolamine (n-C14:1) + ATP + Tetradecenoate (n-C14:1) -> AMP + Phosphatidylethanolamine (ditetradec-7-enoyl, n-C14:1) + Diphosphate  (cytosol)
   Genes: WP_041503561.1 or WP_041505400.1

2. 2-acyl-glycerophospho-glycerol acyltransferase (n-C14:1) (2AGPGAT141)
   2-Acyl-sn-glycero-3-phosphoglycerol (n-C14:1) + ATP + Tetradecenoate (n-C14:1) -> AMP + Phosphatidylglycerol (ditetradec-7-enoyl, n-C14:1) + Diphosphate  (cytosol)
   Genes: WP_041503561.1 or WP_041505400.1

3. Diacylglycerol kinase (n-C12:0) (DAGK120)
   1,2-Diacyl-sn-glycerol (didodecanoyl, n-C12:0) + ATP -> ADP + H+ + 1,2-didodecanoyl-sn-glycerol 3-phosphate  (cytosol)

4. CDP-diacylglycerol synthetase (n-C12:0) (DASYN120), EC 2.7.7.41
   CTP + H+ + 1,2-didodecanoyl-sn-glycerol 3-phosphate -> CDP-1,2-didodecanoylglycerol + Diphosphate  (cytosol)
   Genes: WP_041504909.1 or WP_052634324.1

5. Phosphatidylglycerol synthase (n-C12:0) (PGSA120), EC 2.7.8.5
   CDP-1,2-didodecanoylglycerol + Glycerol 3-phosphate -> CMP + H+ + Phosphatidylglycerophosphate (didodecanoyl, n-C12:0)  (cytosol)

6. Phosphatidylserine syntase (n-C12:0) (PSSA120), EC 2.7.8.8
   CDP-1,2-didodecanoylglycerol + L-Serine -> CMP + H+ + Phosphatidylserine (didodecanoyl, n-C12:0)  (cytosol)
   Genes: WP_041504649.1

7. Phosphatidylserine decarboxylase (n-C12:0) (PSD120), EC 4.1.1.65
   H+ + Phosphatidylserine (didodecanoyl, n-C12:0) -> CO2 + Phosphatidylethanolamine (didodecanoyl, n-C12:0)  (cytosol)
   Genes: WP_041502020.1

8. Diacylglycerol kinase (n-C14:0) (DAGK140)
   1,2-Diacyl-sn-glycerol (ditetradecanoyl, n-C14:0) + ATP -> ADP + H+ + 1,2-ditetradecanoyl-sn-glycerol 3-phosphate  (cytosol)

9. CDP-diacylglycerol synthetase (n-C14:0) (DASYN140), EC 2.7.7.41
   CTP + H+ + 1,2-ditetradecanoyl-sn-glycerol 3-phosphate -> CDP-1,2-ditetradecanoylglycerol + Diphosphate  (cytosol)
   Genes: WP_041504909.1 or WP_052634324.1

10. Phosphatidylglycerol synthase (n-C14:0) (PGSA140)
   CDP-1,2-ditetradecanoylglycerol + Glycerol 3-phosphate -> CMP + H+ + Phosphatidylglycerophosphate (ditetradecanoyl, n-C14:0)  (cytosol)

11. Phosphatidylserine syntase (n-C14:0) (PSSA140)
   CDP-1,2-ditetradecanoylglycerol + L-Serine -> CMP + H+ + Phosphatidylserine (ditetradecanoyl, n-C14:0)  (cytosol)
   Genes: WP_041504649.1

12. Phosphatidylserine decarboxylase (n-C14:0) (PSD140)
   H+ + Phosphatidylserine (ditetradecanoyl, n-C14:0) -> CO2 + Phosphatidylethanolamine (ditetradecanoyl, n-C14:0)  (cytosol)
   Genes: WP_041502020.1

13. Diacylglycerol kinase (n-C14:1) (DAGK141)
   1,2-Diacyl-sn-glycerol (ditetradec-7-enoyl, n-C14:1) + ATP -> ADP + H+ + 1,2-ditetradec-7-enoyl-sn-glycerol 3-phosphate  (cytosol)

14. CDP-diacylglycerol synthetase (n-C14:1) (DASYN141), EC 2.7.7.41
   CTP + H+ + 1,2-ditetradec-7-enoyl-sn-glycerol 3-phosphate -> CDP-1,2-ditetradec-7-enoylglycerol + Diphosphate  (cytosol)
   Genes: WP_052634324.1

15. CDP-Diacylglycerol pyrophostatase (n-C14:1) (CDAPPA141), EC 3.6.1.26
   CDP-1,2-ditetradec-7-enoylglycerol + H2O -> CMP + 2 H+ + 1,2-ditetradec-7-enoyl-sn-glycerol 3-phosphate  (cytosol)

16. Diacylglycerol kinase (n-C16:0) (DAGK160), EC 2.7.1.107
   1,2-Diacyl-sn-glycerol (dihexadecanoyl, n-C16:0) + ATP -> ADP + H+ + 1,2-dihexadecanoyl-sn-glycerol 3-phosphate  (cytosol)

17. CDP-diacylglycerol synthetase (n-C16:0) (DASYN160), EC 2.7.7.41
   CTP + H+ + 1,2-dihexadecanoyl-sn-glycerol 3-phosphate -> CDP-1,2-dihexadecanoylglycerol + Diphosphate  (cytosol)
   Genes: WP_041504909.1 or WP_052634324.1

18. Phosphatidylglycerol synthase (n-C16:0) (PGSA160), EC 2.7.8.5
   CDP-1,2-dihexadecanoylglycerol + Glycerol 3-phosphate -> CMP + H+ + Phosphatidylglycerophosphate (dihexadecanoyl, n-C16:0)  (cytosol)

19. Phosphatidylserine syntase (n-C16:0) (PSSA160), EC 2.7.8.8
   CDP-1,2-dihexadecanoylglycerol + L-Serine -> CMP + H+ + Phosphatidylserine (dihexadecanoyl, n-C16:0)  (cytosol)
   Genes: WP_041504649.1

20. Phosphatidylserine decarboxylase (n-C16:0) (PSD160), EC 4.1.1.65
   H+ + Phosphatidylserine (dihexadecanoyl, n-C16:0) -> CO2 + Phosphatidylethanolamine (dihexadecanoyl, n-C16:0)  (cytosol)
   Genes: WP_041502020.1

21. Diacylglycerol kinase (n-C16:1) (DAGK161)
   1,2-Diacyl-sn-glycerol (dihexadec-9-enoyl, n-C16:1) + ATP -> ADP + H+ + 1,2-dihexadec-9-enoyl-sn-glycerol 3-phosphate  (cytosol)

22. CDP-diacylglycerol synthetase (n-C16:1) (DASYN161), EC 2.7.7.41
   CTP + H+ + 1,2-dihexadec-9-enoyl-sn-glycerol 3-phosphate -> CDP-1,2-dihexadec-9-enoylglycerol + Diphosphate  (cytosol)
   Genes: WP_041504909.1 or WP_052634324.1

23. Phosphatidylglycerol synthase (n-C16:1) (PGSA161), EC 2.7.8.5
   CDP-1,2-dihexadec-9-enoylglycerol + Glycerol 3-phosphate -> CMP + H+ + Phosphatidylglycerophosphate (dihexadec-9-enoyl, n-C16:1)  (cytosol)

24. Phosphatidylserine syntase (n-C16:1) (PSSA161), EC 2.7.8.8
   CDP-1,2-dihexadec-9-enoylglycerol + L-Serine -> CMP + H+ + Phosphatidylserine (dihexadec-9-enoyl, n-C16:1)  (cytosol)
   Genes: WP_041504649.1

25. Phosphatidylserine decarboxylase (n-C16:1) (PSD161), EC 4.1.1.65
   H+ + Phosphatidylserine (dihexadec-9-enoyl, n-C16:1) -> CO2 + Phosphatidylethanolamine (dihexadec-9enoyl, n-C16:1)  (cytosol)
   Genes: WP_041502020.1

26. Diacylglycerol kinase (n-C18:0) (DAGK180)
   1,2-Diacyl-sn-glycerol (dioctadecanoyl, n-C18:0) + ATP -> ADP + H+ + 1,2-dioctadecanoyl-sn-glycerol 3-phosphate  (cytosol)

27. CDP-diacylglycerol synthetase (n-C18:0) (DASYN180), EC 2.7.7.41
   CTP + H+ + 1,2-dioctadecanoyl-sn-glycerol 3-phosphate -> CDP-1,2-dioctadecanoylglycerol + Diphosphate  (cytosol)
   Genes: WP_041504909.1 or WP_052634324.1

28. Phosphatidylglycerol synthase (n-C18:0) (PGSA180), EC 2.7.8.5
   CDP-1,2-dioctadecanoylglycerol + Glycerol 3-phosphate -> CMP + H+ + Phosphatidylglycerophosphate (dioctadecanoyl, n-C18:0)  (cytosol)

29. Phosphatidylserine syntase (n-C18:0) (PSSA180), EC 2.7.8.8
   CDP-1,2-dioctadecanoylglycerol + L-Serine -> CMP + H+ + Phosphatidylserine (dioctadecanoyl, n-C18:0)  (cytosol)
   Genes: WP_041504649.1

30. Phosphatidylserine decarboxylase (n-C18:0) (PSD180), EC 4.1.1.65
   H+ + Phosphatidylserine (dioctadecanoyl, n-C18:0) -> CO2 + Phosphatidylethanolamine (dioctadecanoyl, n-C18:0)  (cytosol)
   Genes: WP_041502020.1

31. Diacylglycerol kinase (n-C18:1) (DAGK181)
   1,2-Diacyl-sn-glycerol (dioctadec-11-enoyl, n-C18:1) + ATP -> ADP + H+ + 1,2-dioctadec-11-enoyl-sn-glycerol 3-phosphate  (cytosol)

32. CDP-diacylglycerol synthetase (n-C18:1) (DASYN181), EC 2.7.7.41
   CTP + H+ + 1,2-dioctadec-11-enoyl-sn-glycerol 3-phosphate -> CDP-1,2-dioctadec-11-enoylglycerol + Diphosphate  (cytosol)
   Genes: WP_041504909.1 or WP_052634324.1

33. Phosphatidylglycerol synthase (n-C18:1) (PGSA181), EC 2.7.8.5
   CDP-1,2-dioctadec-11-enoylglycerol + Glycerol 3-phosphate -> CMP + H+ + Phosphatidylglycerophosphate (dioctadec-11-enoyl, n-C18:1)  (cytosol)

34. Phosphatidylserine syntase (n-C18:1) (PSSA181), EC 2.7.8.8
   CDP-1,2-dioctadec-11-enoylglycerol + L-Serine -> CMP + H+ + Phosphatidylserine (dioctadec-11-enoyl, n-C18:1)  (cytosol)
   Genes: WP_041504649.1

35. Phosphatidylserine decarboxylase (n-C18:1) (PSD181), EC 4.1.1.65
   H+ + Phosphatidylserine (dioctadec-11-enoyl, n-C18:1) -> CO2 + Phosphatidylethanolamine (dioctadec-11-enoyl, n-C18:1)  (cytosol)
   Genes: WP_041502020.1

36. Glycerophosphodiester phosphodiesterase (Glycerophosphoglycerol) (GPDDA4pp), EC 3.1.4.46
   Glycerophosphoglycerol + H2O -> Glycerol + Glycerol 3-phosphate + H+  (periplasm)
   Genes: WP_052649429.1

37. Lysophospholipase L2 (2-acylglycerophosphoethanolamine, n-C12:0) (LPLIPAL2E120)
   2-Acyl-sn-glycero-3-phosphoethanolamine (n-C12:0) + H2O -> Dodecanoate (n-C12:0) + Sn-Glycero-3-phosphoethanolamine + H+  (cytosol)

38. 2-acyl-glycerophospho-ethanolamine acyltransferase (n-C12:0) (2AGPEAT120)
   2-Acyl-sn-glycero-3-phosphoethanolamine (n-C12:0) + ATP + Dodecanoate (n-C12:0) -> AMP + Phosphatidylethanolamine (didodecanoyl, n-C12:0) + Diphosphate  (cytosol)
   Genes: WP_041503561.1 or WP_041505400.1

39. 2-acyl-glycerophospho-glycerol acyltransferase (n-C12:0) (2AGPGAT120)
   2-Acyl-sn-glycero-3-phosphoglycerol (n-C12:0) + ATP + Dodecanoate (n-C12:0) -> AMP + Phosphatidylglycerol (didodecanoyl, n-C12:0) + Diphosphate  (cytosol)
   Genes: WP_041503561.1 or WP_041505400.1

40. Glycerophosphodiester phosphodiesterase (Glycerophosphoethanolamine) (GPDDA2), EC 3.1.4.46
   Sn-Glycero-3-phosphoethanolamine + H2O -> Ethanolamine + Glycerol 3-phosphate + H+  (cytosol)
   Genes: WP_041505032.1 or WP_052649429.1

41. Glycerol-3-phosphate acyltransferase (C12:0) (G3PAT120), EC 2.3.1.15
   Dodecanoyl-ACP (n-C12:0ACP) + Glycerol 3-phosphate -> 1-dodecanoyl-sn-glycerol 3-phosphate + Acyl carrier protein  (cytosol)

42. 1-tetradecanoyl-sn-glycerol 3-phosphate O-acyltransferase (n-C12:0) (AGPAT120), EC 2.3.1.51
   1-dodecanoyl-sn-glycerol 3-phosphate + Dodecanoyl-ACP (n-C12:0ACP) -> Acyl carrier protein + 1,2-didodecanoyl-sn-glycerol 3-phosphate  (cytosol)

43. Glycerol-3-phosphate acyltransferase (C14:0) (G3PAT140), EC 2.3.1.15
   Glycerol 3-phosphate + Myristoyl-ACP (n-C14:0ACP) -> 1-tetradecanoyl-sn-glycerol 3-phosphate + Acyl carrier protein  (cytosol)

44. 1-tetradecanoyl-sn-glycerol 3-phosphate O-acyltransferase (n-C14:0) (AGPAT140), EC 2.3.1.51
   1-tetradecanoyl-sn-glycerol 3-phosphate + Myristoyl-ACP (n-C14:0ACP) -> Acyl carrier protein + 1,2-ditetradecanoyl-sn-glycerol 3-phosphate  (cytosol)

45. Glycerol-3-phosphate acyltransferase (C16:0) (G3PAT160), EC 2.3.1.15
   Glycerol 3-phosphate + Palmitoyl-ACP (n-C16:0ACP) -> 1-hexadecanoyl-sn-glycerol 3-phosphate + Acyl carrier protein  (cytosol)

46. 1-hexadecanoyl-sn-glycerol 3-phosphate O-acyltransferase (n-C16:0) (AGPAT160), EC 2.3.1.51
   1-hexadecanoyl-sn-glycerol 3-phosphate + Palmitoyl-ACP (n-C16:0ACP) -> Acyl carrier protein + 1,2-dihexadecanoyl-sn-glycerol 3-phosphate  (cytosol)

47. Glycerol-3-phosphate acyltransferase (C16:1) (G3PAT161), EC 2.3.1.15
   Glycerol 3-phosphate + Cis-hexadec-9-enoyl-[acyl-carrier protein] (n-C16:1) -> 1-hexadec-9-enoyl-sn-glycerol 3-phosphate + Acyl carrier protein  (cytosol)

48. 1-hexadec-7-enoyl-sn-glycerol 3-phosphate O-acyltransferase (n-C16:1) (AGPAT161), EC 2.3.1.51
   1-hexadec-9-enoyl-sn-glycerol 3-phosphate + Cis-hexadec-9-enoyl-[acyl-carrier protein] (n-C16:1) -> Acyl carrier protein + 1,2-dihexadec-9-enoyl-sn-glycerol 3-phosphate  (cytosol)

49. Glycerol-3-phosphate acyltransferase (C18:0) (G3PAT180), EC 2.3.1.15
   Glycerol 3-phosphate + Octadecanoyl-ACP (n-C18:0ACP) -> 1-octadecanoyl-sn-glycerol 3-phosphate + Acyl carrier protein  (cytosol)

50. 1-octadecanoyl-sn-glycerol 3-phosphate O-acyltransferase (n-C18:0) (AGPAT180), EC 2.3.1.51
   1-octadecanoyl-sn-glycerol 3-phosphate + Octadecanoyl-ACP (n-C18:0ACP) -> Acyl carrier protein + 1,2-dioctadecanoyl-sn-glycerol 3-phosphate  (cytosol)

51. Glycerol-3-phosphate acyltransferase (C18:1) (G3PAT181), EC 2.3.1.15
   Glycerol 3-phosphate + Cis-octadec-11-enoyl-[acyl-carrier protein] (n-C18:1) -> 1-octadec-11-enoyl-sn-glycerol 3-phosphate + Acyl carrier protein  (cytosol)

52. 1-octadec-7-enoyl-sn-glycerol 3-phosphate O-acyltransferase (n-C18:1) (AGPAT181), EC 2.3.1.51
   1-octadec-11-enoyl-sn-glycerol 3-phosphate + Cis-octadec-11-enoyl-[acyl-carrier protein] (n-C18:1) -> Acyl carrier protein + 1,2-dioctadec-11-enoyl-sn-glycerol 3-phosphate  (cytosol)

53. Glycerol-3-phosphate dehydrogenase (NAD) (G3PD1), EC 1.1.1.94
   Glycerol 3-phosphate + NAD+ <-> Dihydroxyacetone phosphate + H+ + NADH  (cytosol)
   Genes: WP_041504310.1

54. Lysophospholipase L2 (2-acylglycerophosphoethanolamine, n-C14:0) (LPLIPAL2E140)
   2-Acyl-sn-glycero-3-phosphoethanolamine (n-C14:0) + H2O -> Sn-Glycero-3-phosphoethanolamine + H+ + Tetradecanoate (n-C14:0)  (cytosol)

55. 2-acyl-glycerophospho-ethanolamine acyltransferase (n-C14:0) (2AGPEAT140)
   2-Acyl-sn-glycero-3-phosphoethanolamine (n-C14:0) + ATP + Tetradecanoate (n-C14:0) -> AMP + Phosphatidylethanolamine (ditetradecanoyl, n-C14:0) + Diphosphate  (cytosol)
   Genes: WP_041503561.1 or WP_041505400.1

56. 2-acyl-glycerophospho-glycerol acyltransferase (n-C14:0) (2AGPGAT140)
   2-Acyl-sn-glycero-3-phosphoglycerol (n-C14:0) + ATP + Tetradecanoate (n-C14:0) -> AMP + Phosphatidylglycerol (ditetradecanoyl, n-C14:0) + Diphosphate  (cytosol)
   Genes: WP_041503561.1 or WP_041505400.1

57. Lysophospholipase L2 (2-acylglycerophosphoethanolamine, n-C16:0) (LPLIPAL2E160), EC 3.1.1.5
   2-Acyl-sn-glycero-3-phosphoethanolamine (n-C16:0) + H2O -> Sn-Glycero-3-phosphoethanolamine + H+ + Hexadecanoate (n-C16:0)  (cytosol)

58. 2-acyl-glycerophospho-ethanolamine acyltransferase (n-C16:0) (2AGPEAT160), EC 2.3.1.40
   2-Acyl-sn-glycero-3-phosphoethanolamine (n-C16:0) + ATP + Hexadecanoate (n-C16:0) -> AMP + Phosphatidylethanolamine (dihexadecanoyl, n-C16:0) + Diphosphate  (cytosol)
   Genes: WP_041503561.1 or WP_041505400.1

59. 2-acyl-glycerophospho-glycerol acyltransferase (n-C16:0) (2AGPGAT160)
   2-Acyl-sn-glycero-3-phosphoglycerol (n-C16:0) + ATP + Hexadecanoate (n-C16:0) -> AMP + Phosphatidylglycerol (dihexadecanoyl, n-C16:0) + Diphosphate  (cytosol)
   Genes: WP_041503561.1 or WP_041505400.1

60. Lysophospholipase L2 (2-acylglycerophosphoethanolamine, n-C18:0) (LPLIPAL2E180), EC 3.1.1.5
   2-Acyl-sn-glycero-3-phosphoethanolamine (n-C18:0) + H2O -> Sn-Glycero-3-phosphoethanolamine + H+ + Octadecanoate (n-C18:0)  (cytosol)

61. 2-acyl-glycerophospho-ethanolamine acyltransferase (n-C18:0) (2AGPEAT180), EC 2.3.1.40
   2-Acyl-sn-glycero-3-phosphoethanolamine (n-C18:0) + ATP + Octadecanoate (n-C18:0) -> AMP + Phosphatidylethanolamine (dioctadecanoyl, n-C18:0) + Diphosphate  (cytosol)
   Genes: WP_041503561.1 or WP_041505400.1

62. 2-acyl-glycerophospho-glycerol acyltransferase (n-C18:0) (2AGPGAT180)
   2-Acyl-sn-glycero-3-phosphoglycerol (n-C18:0) + ATP + Octadecanoate (n-C18:0) -> AMP + Phosphatidylglycerol (dioctadecanoyl, n-C18:0) + Diphosphate  (cytosol)
   Genes: WP_041503561.1 or WP_041505400.1

63. Lysophospholipase L2 (2-acylglycerophosphoglycerol, n-C12:0) (LPLIPAL2G120)
   2-Acyl-sn-glycero-3-phosphoglycerol (n-C12:0) + H2O -> Dodecanoate (n-C12:0) + Glycerophosphoglycerol + H+  (cytosol)

64. Glycerophosphodiester phosphodiesterase (Glycerophosphoglycerol) (GPDDA4), EC 3.1.4.46
   Glycerophosphoglycerol + H2O -> Glycerol + Glycerol 3-phosphate + H+  (cytosol)
   Genes: WP_052649429.1

65. Lysophospholipase L2 (2-acylglycerophosphoglycerol, n-C14:0) (LPLIPAL2G140)
   2-Acyl-sn-glycero-3-phosphoglycerol (n-C14:0) + H2O -> Glycerophosphoglycerol + H+ + Tetradecanoate (n-C14:0)  (cytosol)

66. Lysophospholipase L2 (2-acylglycerophosphoglycerol, n-C16:0) (LPLIPAL2G160)
   2-Acyl-sn-glycero-3-phosphoglycerol (n-C16:0) + H2O -> Glycerophosphoglycerol + H+ + Hexadecanoate (n-C16:0)  (cytosol)

67. Lysophospholipase L2 (2-acylglycerophosphoglycerol, n-C16:1) (LPLIPAL2G161)
   2-Acyl-sn-glycero-3-phosphoglycerol (n-C16:1) + H2O -> Glycerophosphoglycerol + H+ + Hexadecenoate (n-C16:1)  (cytosol)

68. 2-acyl-glycerophospho-ethanolamine acyltransferase (n-C16:1) (2AGPEAT161)
   2-Acyl-sn-glycero-3-phosphoethanolamine (n-C16:1) + ATP + Hexadecenoate (n-C16:1) -> AMP + Phosphatidylethanolamine (dihexadec-9enoyl, n-C16:1) + Diphosphate  (cytosol)
   Genes: WP_041503561.1 or WP_041505400.1

69. 2-acyl-glycerophospho-glycerol acyltransferase (n-C16:1) (2AGPGAT161)
   2-Acyl-sn-glycero-3-phosphoglycerol (n-C16:1) + ATP + Hexadecenoate (n-C16:1) -> AMP + Phosphatidylglycerol (dihexadec-9-enoyl, n-C16:1) + Diphosphate  (cytosol)
   Genes: WP_041503561.1 or WP_041505400.1

70. Lysophospholipase L2 (2-acylglycerophosphoglycerol, n-C18:0) (LPLIPAL2G180)
   2-Acyl-sn-glycero-3-phosphoglycerol (n-C18:0) + H2O -> Glycerophosphoglycerol + H+ + Octadecanoate (n-C18:0)  (cytosol)

71. Lysophospholipase L2 (2-acylglycerophosphoglycerol, n-C18:1) (LPLIPAL2G181)
   2-Acyl-sn-glycero-3-phosphoglycerol (n-C18:1) + H2O -> Glycerophosphoglycerol + H+ + Octadecenoate (n-C18:1)  (cytosol)

72. 2-acyl-glycerophospho-ethanolamine acyltransferase (n-C18:1) (2AGPEAT181)
   2-Acyl-sn-glycero-3-phosphoethanolamine (n-C18:1) + ATP + Octadecenoate (n-C18:1) -> AMP + Phosphatidylethanolamine (dioctadec-11-enoyl, n-C18:1) + Diphosphate  (cytosol)
   Genes: WP_041503561.1 or WP_041505400.1

73. 2-acyl-glycerophospho-glycerol acyltransferase (n-C18:1) (2AGPGAT181)
   2-Acyl-sn-glycero-3-phosphoglycerol (n-C18:1) + ATP + Octadecenoate (n-C18:1) -> AMP + Phosphatidylglycerol (dioctadec-11-enoyl, n-C18:1) + Diphosphate  (cytosol)
   Genes: WP_041503561.1 or WP_041505400.1

74. Phosphatidate phosphatase (periplasmic, n-C12:0) (PAPA120pp)
   H2O + 1,2-didodecanoyl-sn-glycerol 3-phosphate -> 1,2-Diacyl-sn-glycerol (didodecanoyl, n-C12:0) + Phosphate  (periplasm)

75. Phosphatidate phosphatase (periplasmic, n-C14:0) (PAPA140pp)
   H2O + 1,2-ditetradecanoyl-sn-glycerol 3-phosphate -> 1,2-Diacyl-sn-glycerol (ditetradecanoyl, n-C14:0) + Phosphate  (periplasm)

76. Phosphatidate phosphatase (periplasmic, n-C14:1) (PAPA141pp)
   H2O + 1,2-ditetradec-7-enoyl-sn-glycerol 3-phosphate -> 1,2-Diacyl-sn-glycerol (ditetradec-7-enoyl, n-C14:1) + Phosphate  (periplasm)

77. Phosphatidate phosphatase (periplasmic, n-C16:0) (PAPA160pp), EC 3.1.3.4
   H2O + 1,2-dihexadecanoyl-sn-glycerol 3-phosphate -> 1,2-Diacyl-sn-glycerol (dihexadecanoyl, n-C16:0) + Phosphate  (periplasm)

78. Phosphatidate phosphatase (periplasmic, n-C16:1) (PAPA161pp)
   H2O + 1,2-dihexadec-9-enoyl-sn-glycerol 3-phosphate -> 1,2-Diacyl-sn-glycerol (dihexadec-9-enoyl, n-C16:1) + Phosphate  (periplasm)

79. Phosphatidate phosphatase (periplasmic, n-C18:0) (PAPA180pp)
   H2O + 1,2-dioctadecanoyl-sn-glycerol 3-phosphate -> 1,2-Diacyl-sn-glycerol (dioctadecanoyl, n-C18:0) + Phosphate  (periplasm)

80. Phosphatidate phosphatase (periplasmic, n-C18:1) (PAPA181pp)
   H2O + 1,2-dioctadec-11-enoyl-sn-glycerol 3-phosphate -> 1,2-Diacyl-sn-glycerol (dioctadec-11-enoyl, n-C18:1) + Phosphate  (periplasm)

81. Phosphatidylglycerol phosphate phosphatase (periplasm, n-C14:0) (PGPP120pp), EC 3.1.3.27
   H2O + Phosphatidylglycerophosphate (didodecanoyl, n-C12:0) -> Phosphatidylglycerol (didodecanoyl, n-C12:0) + Phosphate  (periplasm)

82. Phospholipase A1 (phosphatidylglycerol, n-C12:0) (periplasm) (PLIPA1G120pp)
   H2O + Phosphatidylglycerol (didodecanoyl, n-C12:0) -> 2-Acyl-sn-glycero-3-phosphoglycerol (n-C12:0) + Dodecanoate (n-C12:0) + H+  (periplasm)
   Genes: WP_041504498.1

83. Phosphatidylglycerol phosphate phosphatase (periplasm, n-C14:0) (PGPP140pp)
   H2O + Phosphatidylglycerophosphate (ditetradecanoyl, n-C14:0) -> Phosphatidylglycerol (ditetradecanoyl, n-C14:0) + Phosphate  (periplasm)

84. Phospholipase A1 (phosphatidylglycerol, n-C14:0) (periplasm) (PLIPA1G140pp)
   H2O + Phosphatidylglycerol (ditetradecanoyl, n-C14:0) -> 2-Acyl-sn-glycero-3-phosphoglycerol (n-C14:0) + H+ + Tetradecanoate (n-C14:0)  (periplasm)
   Genes: WP_041504498.1

85. Phosphatidylglycerol phosphate phosphatase (periplasm, n-C16:0) (PGPP160pp), EC 3.1.3.27
   H2O + Phosphatidylglycerophosphate (dihexadecanoyl, n-C16:0) -> Phosphatidylglycerol (dihexadecanoyl, n-C16:0) + Phosphate  (periplasm)

86. Phospholipase A1 (phosphatidylglycerol, n-C16:0) (periplasm) (PLIPA1G160pp)
   H2O + Phosphatidylglycerol (dihexadecanoyl, n-C16:0) -> 2-Acyl-sn-glycero-3-phosphoglycerol (n-C16:0) + H+ + Hexadecanoate (n-C16:0)  (periplasm)
   Genes: WP_041504498.1

87. Phosphatidylglycerol phosphate phosphatase (periplasm, n-C16:1) (PGPP161pp), EC 3.1.3.27
   H2O + Phosphatidylglycerophosphate (dihexadec-9-enoyl, n-C16:1) -> Phosphatidylglycerol (dihexadec-9-enoyl, n-C16:1) + Phosphate  (periplasm)

88. Phospholipase A1 (phosphatidylglycerol, n-C16:1) (periplasm) (PLIPA1G161pp)
   H2O + Phosphatidylglycerol (dihexadec-9-enoyl, n-C16:1) -> 2-Acyl-sn-glycero-3-phosphoglycerol (n-C16:1) + H+ + Hexadecenoate (n-C16:1)  (periplasm)
   Genes: WP_041504498.1

89. Phosphatidylglycerol phosphate phosphatase (periplasm, n-C18:0) (PGPP180pp), EC 3.1.3.27
   H2O + Phosphatidylglycerophosphate (dioctadecanoyl, n-C18:0) -> Phosphatidylglycerol (dioctadecanoyl, n-C18:0) + Phosphate  (periplasm)

90. Phospholipase A1 (phosphatidylglycerol, n-C18:0) (periplasm) (PLIPA1G180pp)
   H2O + Phosphatidylglycerol (dioctadecanoyl, n-C18:0) -> 2-Acyl-sn-glycero-3-phosphoglycerol (n-C18:0) + H+ + Octadecanoate (n-C18:0)  (periplasm)
   Genes: WP_041504498.1

91. Phosphatidylglycerol phosphate phosphatase (periplasm, n-C18:1) (PGPP181pp), EC 3.1.3.27
   H2O + Phosphatidylglycerophosphate (dioctadec-11-enoyl, n-C18:1) -> Phosphatidylglycerol (dioctadec-11-enoyl, n-C18:1) + Phosphate  (periplasm)

92. Phospholipase A1 (phosphatidylglycerol, n-C18:1) (periplasm) (PLIPA1G181pp)
   H2O + Phosphatidylglycerol (dioctadec-11-enoyl, n-C18:1) -> 2-Acyl-sn-glycero-3-phosphoglycerol (n-C18:1) + H+ + Octadecenoate (n-C18:1)  (periplasm)
   Genes: WP_041504498.1

93. Phospholipase A1 (phosphatidylethanolamine, n-C12:0) (periplasm) (PLIPA1E120pp)
   H2O + Phosphatidylethanolamine (didodecanoyl, n-C12:0) -> 2-Acyl-sn-glycero-3-phosphoethanolamine (n-C12:0) + Dodecanoate (n-C12:0) + H+  (periplasm)
   Genes: WP_041504498.1

94. Phospholipase A1 (phosphatidylethanolamine, n-C14:0) (periplasm) (PLIPA1E140pp)
   H2O + Phosphatidylethanolamine (ditetradecanoyl, n-C14:0) -> 2-Acyl-sn-glycero-3-phosphoethanolamine (n-C14:0) + H+ + Tetradecanoate (n-C14:0)  (periplasm)
   Genes: WP_041504498.1

95. Phospholipase A1 (phosphatidylethanolamine, n-C14:1) (periplasm) (PLIPA1E141pp)
   H2O + Phosphatidylethanolamine (ditetradec-7-enoyl, n-C14:1) -> 2-Acyl-sn-glycero-3-phosphoethanolamine (n-C14:1) + H+ + Tetradecenoate (n-C14:1)  (periplasm)
   Genes: WP_041504498.1

96. Phospholipase A1 (phosphatidylethanolamine, n-C16:0) (periplasm) (PLIPA1E160pp), EC 3.1.1.32
   H2O + Phosphatidylethanolamine (dihexadecanoyl, n-C16:0) -> 2-Acyl-sn-glycero-3-phosphoethanolamine (n-C16:0) + H+ + Hexadecanoate (n-C16:0)  (periplasm)
   Genes: WP_041504498.1

97. Phospholipase A1 (phosphatidylethanolamine, n-C16:1) (periplasm) (PLIPA1E161pp)
   H2O + Phosphatidylethanolamine (dihexadec-9enoyl, n-C16:1) -> 2-Acyl-sn-glycero-3-phosphoethanolamine (n-C16:1) + H+ + Hexadecenoate (n-C16:1)  (periplasm)
   Genes: WP_041504498.1

98. Phospholipase A1 (phosphatidylethanolamine, n-C18:0) (periplasm) (PLIPA1E180pp), EC 3.1.1.32
   H2O + Phosphatidylethanolamine (dioctadecanoyl, n-C18:0) -> 2-Acyl-sn-glycero-3-phosphoethanolamine (n-C18:0) + H+ + Octadecanoate (n-C18:0)  (periplasm)
   Genes: WP_041504498.1

99. Phospholipase A1 (phosphatidylethanolamine, n-C18:1) (periplasm) (PLIPA1E181pp)
   H2O + Phosphatidylethanolamine (dioctadec-11-enoyl, n-C18:1) -> 2-Acyl-sn-glycero-3-phosphoethanolamine (n-C18:1) + H+ + Octadecenoate (n-C18:1)  (periplasm)
   Genes: WP_041504498.1

100. Phospholipase A1 (phosphatidylglycerol, n-C14:1) (periplasm) (PLIPA1G141pp)
   H2O + Phosphatidylglycerol (ditetradec-7-enoyl, n-C14:1) -> 2-Acyl-sn-glycero-3-phosphoglycerol (n-C14:1) + H+ + Tetradecenoate (n-C14:1)  (periplasm)
   Genes: WP_041504498.1

101. Phospholipase A2 (phosphatidylethanolamine, n-C18:1) (periplasm) (PLIPA2E181pp)
   H2O + Phosphatidylethanolamine (dioctadec-11-enoyl, n-C18:1) -> 1-Acyl-sn-glycero-3-phosphoethanolamine (n-C18:1) + H+ + Octadecenoate (n-C18:1)  (periplasm)
   Genes: WP_041504498.1

102. Lysophospholipase L1 (2-acylglycerophosphoethanolamine, n-C18:1) (periplasm) (LPLIPAL1E181pp)
   1-Acyl-sn-glycero-3-phosphoethanolamine (n-C18:1) + H2O -> Sn-Glycero-3-phosphoethanolamine + H+ + Octadecenoate (n-C18:1)  (periplasm)

103. Glycerophosphodiester phosphodiesterase (Glycerophosphoethanolamine) (GPDDA2pp), EC 3.1.4.46
   Sn-Glycero-3-phosphoethanolamine + H2O -> Ethanolamine + Glycerol 3-phosphate + H+  (periplasm)
   Genes: WP_052649429.1

Genes: WP_041503561.1, WP_041505400.1, WP_041504909.1, WP_052634324.1, WP_041504310.1, WP_041505032.1, WP_052649429.1, WP_041504498.1, WP_041502020.1, WP_041504649.1